Organism: Triticum turgidum
Source: MapMan bin assignment (PLAZA 5.0)

Genes assigned to this bin (1):
- TRITD1Av1G208030

MapMan bin: Photosynthesis > photophosphorylation > photosystem II > assembly > assembly factor (HCF243)
Identifier: 1.1.1.3.6
Parent bin: Photosynthesis > photophosphorylation > photosystem II > assembly
